# Fatty acid biosynthesis - Bacillus albus
KEGG pathway balu00061
Organism: Bacillus albus (Prokaryotes > Bacteria > Bacilli > Bacillus)
Derived from the reference map by orthology, which does not show that the pathway is active here.
Class: Metabolism > Lipid metabolism

Fatty acid biosynthesis, elongation (module M00083, complete in this genome):
(1) Acetyl-[acyl-carrier protein] + Malonyl-[acyl-carrier protein] => Acetoacetyl-[acp]. Acetyl-[acyl-carrier protein] + Malonyl-[acyl-carrier protein] <=> Acetoacetyl-[acp] + CO2 + Acyl-carrier protein (R04355, EC 2.3.1.179). Catalysed by 3-oxoacyl-[acyl-carrier-protein] synthase II: fabF (QRY64_08375).
(2) Acetoacetyl-[acp] <=> (3R)-3-Hydroxybutanoyl-[acyl-carrier protein]. (3R)-3-Hydroxybutanoyl-[acyl-carrier protein] + NADP+ <=> Acetoacetyl-[acp] + NADPH + H+ (R04533, EC 1.1.1.100). Catalysed by 3-oxoacyl-[acyl-carrier protein] reductase: QRY64_11335, QRY64_18270, QRY64_19310, fabG (QRY64_20390), QRY64_21565, fabG (QRY64_22140), QRY64_26045.
(3) (3R)-3-Hydroxybutanoyl-[acyl-carrier protein] <=> But-2-enoyl-[acyl-carrier protein]. (3R)-3-Hydroxybutanoyl-[acyl-carrier protein] <=> But-2-enoyl-[acyl-carrier protein] + H2O (R04428, EC 4.2.1.59). Catalysed by 3-hydroxyacyl-[acyl-carrier-protein] dehydratase: QRY64_16605, fabZ (QRY64_29160).
(4) But-2-enoyl-[acyl-carrier protein] <=> Butyryl-[acp]. Butyryl-[acp] + NAD+ <=> But-2-enoyl-[acyl-carrier protein] + NADH + H+ (R04429, EC 1.3.1.9). Catalysed by enoyl-[acyl-carrier protein] reductase I: fabI (QRY64_08580). Alternatively: Butyryl-[acp] + NADP+ <=> But-2-enoyl-[acyl-carrier protein] + NADPH + H+ (R04430, EC 1.3.1.10). Catalysed by enoyl-[acyl-carrier protein] reductase I: fabI.
(5) Butyryl-[acp] + Malonyl-[acyl-carrier protein] => 3-Oxohexanoyl-[acp]. Butyryl-[acp] + Malonyl-[acyl-carrier protein] <=> 3-Oxohexanoyl-[acp] + CO2 + Acyl-carrier protein (R04952, EC 2.3.1.179). Catalysed by 3-oxoacyl-[acyl-carrier-protein] synthase II: fabF.
(6) 3-Oxohexanoyl-[acp] <=> (3R)-3-Hydroxyhexanoyl-[acyl-carrier protein]. (3R)-3-Hydroxyhexanoyl-[acyl-carrier protein] + NADP+ <=> 3-Oxohexanoyl-[acp] + NADPH + H+ (R04953, EC 1.1.1.100). Catalysed by 3-oxoacyl-[acyl-carrier protein] reductase: QRY64_11335, QRY64_18270, QRY64_19310, fabG, QRY64_21565, QRY64_26045.
(7) (3R)-3-Hydroxyhexanoyl-[acyl-carrier protein] <=> trans-Hex-2-enoyl-[acp]. (3R)-3-Hydroxyhexanoyl-[acyl-carrier protein] <=> trans-Hex-2-enoyl-[acp] + H2O (R04954, EC 4.2.1.59). Catalysed by 3-hydroxyacyl-[acyl-carrier-protein] dehydratase: QRY64_16605, fabZ.
(8) trans-Hex-2-enoyl-[acp] <=> Hexanoyl-[acp]. Hexanoyl-[acp] + NAD+ <=> trans-Hex-2-enoyl-[acp] + NADH + H+ (R04955, EC 1.3.1.9). Catalysed by enoyl-[acyl-carrier protein] reductase I: fabI. Alternatively: Hexanoyl-[acp] + NADP+ <=> trans-Hex-2-enoyl-[acp] + NADPH + H+ (R04956, EC 1.3.1.10). Catalysed by enoyl-[acyl-carrier protein] reductase I: fabI.
(9) Hexanoyl-[acp] + Malonyl-[acyl-carrier protein] => 3-Oxooctanoyl-[acp]. Hexanoyl-[acp] + Malonyl-[acyl-carrier protein] <=> 3-Oxooctanoyl-[acp] + CO2 + Acyl-carrier protein (R04957, EC 2.3.1.179). Catalysed by 3-oxoacyl-[acyl-carrier-protein] synthase II: fabF.
(10) 3-Oxooctanoyl-[acp] <=> (3R)-3-Hydroxyoctanoyl-[acyl-carrier protein]. (3R)-3-Hydroxyoctanoyl-[acyl-carrier protein] + NADP+ <=> 3-Oxooctanoyl-[acp] + NADPH + H+ (R04536, EC 1.1.1.100). Catalysed by 3-oxoacyl-[acyl-carrier protein] reductase: QRY64_11335, QRY64_18270, QRY64_19310, fabG, QRY64_21565, QRY64_26045.
(11) (3R)-3-Hydroxyoctanoyl-[acyl-carrier protein] <=> trans-Oct-2-enoyl-[acp]. (3R)-3-Hydroxyoctanoyl-[acyl-carrier protein] <=> trans-Oct-2-enoyl-[acp] + H2O (R04537, EC 4.2.1.59). Catalysed by 3-hydroxyacyl-[acyl-carrier-protein] dehydratase: QRY64_16605, fabZ.
(12) trans-Oct-2-enoyl-[acp] <=> Octanoyl-[acp]. Octanoyl-[acp] + NAD+ <=> trans-Oct-2-enoyl-[acp] + NADH + H+ (R04958, EC 1.3.1.9). Catalysed by enoyl-[acyl-carrier protein] reductase I: fabI. Alternatively: Octanoyl-[acp] + NADP+ <=> trans-Oct-2-enoyl-[acp] + NADPH + H+ (R04959, EC 1.3.1.10). Catalysed by enoyl-[acyl-carrier protein] reductase I: fabI.
(13) Octanoyl-[acp] + Malonyl-[acyl-carrier protein] => 3-Oxodecanoyl-[acp]. Octanoyl-[acp] + Malonyl-[acyl-carrier protein] <=> 3-Oxodecanoyl-[acp] + CO2 + Acyl-carrier protein (R04960, EC 2.3.1.179). Catalysed by 3-oxoacyl-[acyl-carrier-protein] synthase II: fabF.
(14) 3-Oxodecanoyl-[acp] <=> (3R)-3-Hydroxydecanoyl-[acyl-carrier protein]. (3R)-3-Hydroxydecanoyl-[acyl-carrier protein] + NADP+ <=> 3-Oxodecanoyl-[acp] + NADPH (R04534, EC 1.1.1.100). Catalysed by 3-oxoacyl-[acyl-carrier protein] reductase: QRY64_11335, QRY64_18270, QRY64_19310, fabG, QRY64_21565, QRY64_26045.
(15) (3R)-3-Hydroxydecanoyl-[acyl-carrier protein] <=> trans-Dec-2-enoyl-[acp]. (3R)-3-Hydroxydecanoyl-[acyl-carrier protein] <=> trans-Dec-2-enoyl-[acp] + H2O (R04535, EC 4.2.1.59). Catalysed by 3-hydroxyacyl-[acyl-carrier-protein] dehydratase: QRY64_16605, fabZ.
(16) trans-Dec-2-enoyl-[acp] <=> Decanoyl-[acp]. Decanoyl-[acp] + NAD+ <=> trans-Dec-2-enoyl-[acp] + NADH + H+ (R04961, EC 1.3.1.9). Catalysed by enoyl-[acyl-carrier protein] reductase I: fabI. Alternatively: Decanoyl-[acp] + NADP+ <=> trans-Dec-2-enoyl-[acp] + NADPH + H+ (R04962, EC 1.3.1.10). Catalysed by enoyl-[acyl-carrier protein] reductase I: fabI.
(17) Decanoyl-[acp] + Malonyl-[acyl-carrier protein] => 3-Oxododecanoyl-[acp]. Decanoyl-[acp] + Malonyl-[acyl-carrier protein] <=> 3-Oxododecanoyl-[acp] + CO2 + Acyl-carrier protein (R04963, EC 2.3.1.179). Catalysed by 3-oxoacyl-[acyl-carrier-protein] synthase II: fabF.
(18) 3-Oxododecanoyl-[acp] <=> (3R)-3-Hydroxydodecanoyl-[acyl-carrier protein]. (3R)-3-Hydroxydodecanoyl-[acyl-carrier protein] + NADP+ <=> 3-Oxododecanoyl-[acp] + NADPH + H+ (R04964, EC 1.1.1.100). Catalysed by 3-oxoacyl-[acyl-carrier protein] reductase: QRY64_11335, QRY64_18270, QRY64_19310, fabG, QRY64_21565, QRY64_26045.
(19) (3R)-3-Hydroxydodecanoyl-[acyl-carrier protein] <=> trans-Dodec-2-enoyl-[acp]. (3R)-3-Hydroxydodecanoyl-[acyl-carrier protein] <=> trans-Dodec-2-enoyl-[acp] + H2O (R04965, EC 4.2.1.59). Catalysed by 3-hydroxyacyl-[acyl-carrier-protein] dehydratase: QRY64_16605, fabZ.
(20) trans-Dodec-2-enoyl-[acp] <=> Dodecanoyl-[acyl-carrier protein]. Dodecanoyl-[acyl-carrier protein] + NAD+ <=> trans-Dodec-2-enoyl-[acp] + NADH + H+ (R04724, EC 1.3.1.9). Catalysed by enoyl-[acyl-carrier protein] reductase I: fabI. Alternatively: Dodecanoyl-[acyl-carrier protein] + NADP+ <=> trans-Dodec-2-enoyl-[acp] + NADPH + H+ (R04725, EC 1.3.1.10). Catalysed by enoyl-[acyl-carrier protein] reductase I: fabI.
(21) Dodecanoyl-[acyl-carrier protein] + Malonyl-[acyl-carrier protein] => 3-Oxotetradecanoyl-[acp]. Dodecanoyl-[acyl-carrier protein] + Malonyl-[acyl-carrier protein] <=> 3-Oxotetradecanoyl-[acp] + CO2 + Acyl-carrier protein (R04726, EC 2.3.1.179). Catalysed by 3-oxoacyl-[acyl-carrier-protein] synthase II: fabF.
(22) 3-Oxotetradecanoyl-[acp] <=> (3R)-3-Hydroxytetradecanoyl-[acyl-carrier protein]. (3R)-3-Hydroxytetradecanoyl-[acyl-carrier protein] + NADP+ <=> 3-Oxotetradecanoyl-[acp] + NADPH + H+ (R04566, EC 1.1.1.100). Catalysed by 3-oxoacyl-[acyl-carrier protein] reductase: QRY64_11335, QRY64_18270, QRY64_19310, fabG, QRY64_21565, QRY64_26045.
(23) (3R)-3-Hydroxytetradecanoyl-[acyl-carrier protein] <=> trans-Tetradec-2-enoyl-[acp]. (3R)-3-Hydroxytetradecanoyl-[acyl-carrier protein] <=> trans-Tetradec-2-enoyl-[acp] + H2O (R04568, EC 4.2.1.59). Catalysed by 3-hydroxyacyl-[acyl-carrier-protein] dehydratase: QRY64_16605, fabZ.
(24) trans-Tetradec-2-enoyl-[acp] <=> Tetradecanoyl-[acp]. Tetradecanoyl-[acp] + NAD+ <=> trans-Tetradec-2-enoyl-[acp] + NADH + H+ (R04966, EC 1.3.1.9). Catalysed by enoyl-[acyl-carrier protein] reductase I: fabI. Alternatively: Tetradecanoyl-[acp] + NADP+ <=> trans-Tetradec-2-enoyl-[acp] + NADPH + H+ (R04967, EC 1.3.1.10). Catalysed by enoyl-[acyl-carrier protein] reductase I: fabI.
(25) Tetradecanoyl-[acp] + Malonyl-[acyl-carrier protein] => 3-Oxohexadecanoyl-[acp]. Tetradecanoyl-[acp] + Malonyl-[acyl-carrier protein] <=> 3-Oxohexadecanoyl-[acp] + CO2 + Acyl-carrier protein (R04968, EC 2.3.1.179). Catalysed by 3-oxoacyl-[acyl-carrier-protein] synthase II: fabF.
(26) 3-Oxohexadecanoyl-[acp] <=> (3R)-3-Hydroxypalmitoyl-[acyl-carrier protein]. (3R)-3-Hydroxypalmitoyl-[acyl-carrier protein] + NADP+ <=> 3-Oxohexadecanoyl-[acp] + NADPH + H+ (R04543, EC 1.1.1.100). Catalysed by 3-oxoacyl-[acyl-carrier protein] reductase: QRY64_11335, QRY64_18270, QRY64_19310, fabG, QRY64_21565, QRY64_26045.
(27) (3R)-3-Hydroxypalmitoyl-[acyl-carrier protein] <=> trans-Hexadec-2-enoyl-[acp]. (3R)-3-Hydroxypalmitoyl-[acyl-carrier protein] <=> trans-Hexadec-2-enoyl-[acp] + H2O (R04544, EC 4.2.1.59). Catalysed by 3-hydroxyacyl-[acyl-carrier-protein] dehydratase: QRY64_16605, fabZ.
(28) trans-Hexadec-2-enoyl-[acp] <=> Hexadecanoyl-[acp]. Hexadecanoyl-[acp] + NAD+ <=> trans-Hexadec-2-enoyl-[acp] + NADH + H+ (R04969, EC 1.3.1.9). Catalysed by enoyl-[acyl-carrier protein] reductase I: fabI. Alternatively: Hexadecanoyl-[acp] + NADP+ <=> trans-Hexadec-2-enoyl-[acp] + NADPH + H+ (R04970, EC 1.3.1.10). Catalysed by enoyl-[acyl-carrier protein] reductase I: fabI.

Fatty acid biosynthesis, initiation (module M00082, complete in this genome):
(1) Acetyl-CoA <=> Malonyl-CoA. ATP + Acetyl-CoA + HCO3- <=> ADP + Orthophosphate + Malonyl-CoA (R00742, EC 6.4.1.2). Catalysed by acetyl-CoA carboxylase, biotin carboxylase subunit: QRY64_14790, accC (QRY64_23840); acetyl-CoA carboxylase carboxyl transferase subunit alpha: accA (QRY64_25910); acetyl-CoA carboxylase carboxyl transferase subunit beta: accD (QRY64_25915); acetyl-CoA carboxylase biotin carboxyl carrier protein: QRY64_14795, accB (QRY64_23845).
(2) Malonyl-CoA => Malonyl-[acyl-carrier protein]. Malonyl-CoA + Acyl-carrier protein <=> CoA + Malonyl-[acyl-carrier protein] (R01626, EC 2.3.1.39). Catalysed by [acyl-carrier-protein] S-malonyltransferase: fabD (QRY64_22145).
(3) From the substrate of step 1: Acetyl-CoA => Acetyl-[acyl-carrier protein]. Reaction R01624. No gene is listed for this step.
(4) Acetyl-[acyl-carrier protein] + Malonyl-[acyl-carrier protein] => Acetoacetyl-[acp]. Reaction R04355 (fabF), as in step 1 of module M00083.
* Alternative to steps 3-4: Acetyl-CoA + Malonyl-[acyl-carrier protein] => Acetoacetyl-[acp]. Acetyl-CoA + Malonyl-[acyl-carrier protein] <=> Acetoacetyl-[acp] + CoA + CO2 (R10707, EC 2.3.1.180). Catalysed by 3-oxoacyl-[acyl-carrier-protein] synthase III: fabH (QRY64_08370), QRY64_11240, QRY64_11775.

Further reactions:
* Hexadecanoic acid => Palmitoyl-CoA. ATP + Hexadecanoic acid + CoA <=> AMP + Palmitoyl-CoA + Diphosphate (R01280, EC 6.2.1.3). Catalysed by long-chain-fatty-acid---CoA ligase: QRY64_01350, QRY64_07970, QRY64_25515.
* Acyl-[acyl-carrier protein] + Malonyl-[acyl-carrier protein] => 3-Oxoacyl-[acyl-carrier protein]. Acyl-[acyl-carrier protein] + Malonyl-[acyl-carrier protein] <=> 3-Oxoacyl-[acyl-carrier protein] + CO2 + Acyl-carrier protein (R02768, EC 2.3.1.179). Catalysed by 3-oxoacyl-[acyl-carrier-protein] synthase II: fabF.
* 3-Oxoacyl-[acyl-carrier protein] <=> (3R)-3-Hydroxyacyl-[acyl-carrier protein]. (3R)-3-Hydroxyacyl-[acyl-carrier protein] + NADP+ <=> 3-Oxoacyl-[acyl-carrier protein] + NADPH + H+ (R02767, EC 1.1.1.100). Catalysed by 3-oxoacyl-[acyl-carrier protein] reductase: QRY64_11335, QRY64_18270, QRY64_19310, fabG, QRY64_21565, QRY64_26045.
* (3R)-3-Hydroxyacyl-[acyl-carrier protein] <=> trans-2,3-Dehydroacyl-[acyl-carrier protein]. (3R)-3-Hydroxyacyl-[acyl-carrier protein] <=> trans-2,3-Dehydroacyl-[acyl-carrier protein] + H2O (R10208, EC 4.2.1.59). Catalysed by 3-hydroxyacyl-[acyl-carrier-protein] dehydratase: QRY64_16605, fabZ.
* trans-2,3-Dehydroacyl-[acyl-carrier protein] <=> Acyl-[acyl-carrier protein]. Acyl-[acyl-carrier protein] + NAD+ <=> trans-2,3-Dehydroacyl-[acyl-carrier protein] + NADH + H+ (R01403, EC 1.3.1.9). Catalysed by enoyl-[acyl-carrier protein] reductase I: fabI.
* trans-2,3-Dehydroacyl-[acyl-carrier protein] <=> Acyl-[acyl-carrier protein]. Acyl-[acyl-carrier protein] + NADP+ <=> trans-2,3-Dehydroacyl-[acyl-carrier protein] + NADPH + H+ (R01404, EC 1.3.1.10). Catalysed by enoyl-[acyl-carrier protein] reductase I: fabI.
* Hexadecanoyl-[acp] + Malonyl-[acyl-carrier protein] => 3-Oxostearoyl-[acp]. Hexadecanoyl-[acp] + Malonyl-[acyl-carrier protein] <=> 3-Oxostearoyl-[acp] + Acyl-carrier protein + CO2 (R07762, EC 2.3.1.179). Catalysed by 3-oxoacyl-[acyl-carrier-protein] synthase II: fabF.
* 3-Oxostearoyl-[acp] <=> (3R)-3-Hydroxyoctadecanoyl-[acyl-carrier protein]. 3-Oxostearoyl-[acp] + NADPH + H+ <=> (3R)-3-Hydroxyoctadecanoyl-[acyl-carrier protein] + NADP+ (R07763, EC 1.1.1.100). Catalysed by 3-oxoacyl-[acyl-carrier protein] reductase: QRY64_11335, QRY64_18270, QRY64_19310, fabG, QRY64_21565, QRY64_26045.
* (3R)-3-Hydroxyoctadecanoyl-[acyl-carrier protein] <=> (2E)-Octadecenoyl-[acp]. (3R)-3-Hydroxyoctadecanoyl-[acyl-carrier protein] <=> (2E)-Octadecenoyl-[acp] + H2O (R07764, EC 2.3.1.-, 4.2.1.-). Catalysed by 3-hydroxyacyl-[acyl-carrier-protein] dehydratase: QRY64_16605, fabZ.
* (2E)-Octadecenoyl-[acp] <=> Octadecanoyl-[acyl-carrier protein]. (2E)-Octadecenoyl-[acp] + NADH + H+ <=> Octadecanoyl-[acyl-carrier protein] + NAD+ (R07765, EC 1.3.1.9). Catalysed by enoyl-[acyl-carrier protein] reductase I: fabI.
* Long-chain fatty acid => Long-chain acyl-CoA. ATP + Long-chain fatty acid + CoA <=> AMP + Diphosphate + Long-chain acyl-CoA (R00390, EC 6.2.1.3). Catalysed by long-chain-fatty-acid---CoA ligase: QRY64_01350, QRY64_07970, QRY64_25515.

Other genes on the map:
* acpP (QRY64_22135): acyl carrier protein [K02078]

Modules complete in this genome:
* beta-Oxidation, acyl-CoA synthesis (M00086)
* Fatty acid biosynthesis, initiation (M00082)
* Fatty acid biosynthesis, elongation (M00083)
